Pathway: Base excision repair - Pectobacterium polonicum
KEGG pathway ppoo03410
Organism: Pectobacterium polonicum (Prokaryotes > Bacteria > Enterobacteria > Pectobacterium)
The steps and any description are KEGG's general ones. This genome's genes are matched to them by orthology.
Only part of this genome's gene assignments is listed here.
Class: Genetic Information Processing > Replication and repair

Base excision repair (BER) is the predominant DNA damage repair pathway for the processing of small base lesions, derived from oxidation and alkylation damages. BER is normally defined as DNA repair initiated by lesion-specific DNA glycosylases and completed by either of the two sub-pathways: short-patch BER where only one nucleotide is replaced and long-patch BER where 2-13 nucleotides are replaced. Each sub-pathway of BER relies on the formation of protein complexes that assemble at the site of the DNA lesion and facilitate repair in a coordinated fashion. This process of complex formation appears to provide an increase in specificity and efficiency to the BER pathway, thereby facilitating the maintenance of genome integrity by preventing the accumulation of highly toxic repair intermediates.

Genes:
  xthA (LW347_10320): exodeoxyribonuclease III [K01142; EC 3.1.11.2]
  nfo (LW347_08650): deoxyribonuclease IV [K01151; EC 3.1.21.2]
  ligA (LW347_17260): DNA ligase (NAD+) [K01972; EC 6.5.1.2]
  ligB (LW347_21390): DNA ligase (NAD+) [K01972; EC 6.5.1.2]
  polA (LW347_21495): DNA polymerase I [K02335; EC 2.7.7.7]
  mutY (LW347_05105): A/G-specific adenine glycosylase [K03575; EC 3.2.2.31]
  ung (LW347_15675): uracil-DNA glycosylase [K03648; EC 3.2.2.27]
  mug (LW347_03190): double-stranded uracil-DNA glycosylase [K03649; EC 3.2.2.28]
  nei (LW347_06780): endonuclease VIII [K05522; EC 3.2.2.-, 4.2.99.18]
  recJ (LW347_03615): single-stranded-DNA-specific exonuclease [K07462; EC 3.1.-.-]
  mutM (LW347_20860): formamidopyrimidine-DNA glycosylase [K10563; EC 3.2.2.23, 4.2.99.18]
  nth (LW347_10550): endonuclease III [K10773; EC 3.2.2.-, 4.2.99.18]
